Organism: Desulforamulus putei DSM 12395. Proteins placed by automatic annotation (unreviewed entries).

Sub-pathway: UDP-alpha-D-glucuronate from UDP-alpha-D-glucose
Step 1 of 1: UDP-glucose 6-dehydrogenase (EC 1.1.1.22). Genes: SAMN02745133_00945 (A0A1M4VIE2)
  UDP-alpha-D-glucose + 2 NAD(+) + H2O = UDP-alpha-D-glucuronate + 2 NADH + 3 H(+) [RHEA:23596]

Pathway: UDP-alpha-D-glucuronate biosynthesis (nucleotide-sugar biosynthesis) in Desulforamulus putei DSM 12395.
